# beta-Lactam resistance - Acinetobacter junii
KEGG pathway ajn01501
Organism: Acinetobacter junii (Prokaryotes > Bacteria > other Gammaproteobacteria > Acinetobacter)
Derived from the reference map by orthology, which does not show that the pathway is active here.
Only part of this genome's gene assignments is listed here.
Class: Human Diseases > Drug resistance: antimicrobial

The beta-lactam antibiotics are the most widely used group of antibiotics, which exert their effect by interfering with the structural crosslinking of peptidoglycans in bacterial cell walls. Over the past decades, a rapid increase in the number of beta-lactam-resistant clinical isolates is observed. Bacterial resistance to beta-lactam antibiotics can be achieved by any of the following strategies: producing inactivating enzymes called beta-lactamases, altering the beta-lactam targets of penicillin-binding proteins (PBPs), reducing transport of beta-lactams into the periplasmic space via changes in porins, and using the mechanisms for exclusion of beta-lactams by way of efflux pumps. Resistance may result from intrinsic properties of organisms, through gene mutations, and through plasmid- and transposon-specified genes.

Interactions and regulation (reference wiring, genes placed by orthology):
- Key: -> activation, -| inhibition, => induced expression, =| repressed expression, --- binding, -+- dissociation, ..> indirect effect, -/- lost interaction, ... state change.
- beta-Lactam antibiotics -| BVL33_02805 [mrcA]; BVL33_11495 [acrA]

Genes:
- BVL33_03815: beta-N-acetylhexosaminidase [K01207; EC 3.2.1.52]
- BVL33_11495: efflux transporter periplasmic adaptor subunit [K03585]
- BVL33_02805: penicillin-binding protein [K05366; EC 2.4.99.28, 3.4.16.4]
